Organism: Dermatobacter hominis Kera-3, genome GCF_020715685.1 (Actinomycetota); 7 of 10 orthologous groups of one pathway present.

- ThrA, Homoserine dehydrogenase (COG0460; EC 1.1.1.3): LH044_RS06745 (WP_227759035.1, 437 aa)
  (1) L-homoserine + NAD(+) = L-aspartate 4-semialdehyde + NADH + H(+). (2) L-homoserine + NADP(+) = L-aspartate 4-semialdehyde + NADPH + H(+)
- MetC, Cystathionine gamma-synthase (COG0626; EC 2.5.1.48): LH044_RS04435 (WP_227758591.1, 427 aa)
  O-succinyl-L-homoserine + L-cysteine = L,L-cystathionine + succinate + H(+)
- MET2, Homoserine O-acetyltransferase (COG2021; EC 2.3.1.31): LH044_RS04440 (WP_227758592.1, 397 aa)
  L-homoserine + acetyl-CoA = O-acetyl-L-homoserine + CoA
- MET17, O-acetylhomoserine sulfhydrylase (COG2873; EC 2.5.1.49): LH044_RS06035 (WP_227758899.1, 457 aa)
  O-acetyl-L-homoserine + methanethiol = L-methionine + acetate + H(+)
- MetH1, Methionine synthase I (cobalamin-dependent), methyltransferase domain (COG0646; EC 2.1.1.13): LH044_RS19765 (WP_227757360.1, 1207 aa)
  (6S)-5-methyl-5,6,7,8-tetrahydrofolate + L-homocysteine = (6S)-5,6,7,8-tetrahydrofolate + L-methionine
- MetH2, Methionine synthase I, cobalamin-binding domain (COG1410; EC 2.1.1.13): LH044_RS19765 (WP_227757360.1, 1207 aa)
  (6S)-5-methyl-5,6,7,8-tetrahydrofolate + L-homocysteine = (6S)-5,6,7,8-tetrahydrofolate + L-methionine
- MetK, S-adenosylmethionine synthetase (COG0192; EC 2.5.1.6): LH044_RS01380 (WP_227758007.1, 398 aa)
  L-methionine + ATP + H2O = S-adenosyl-L-methionine + phosphate + diphosphate
Not found in this genome: MetA (COG1897), MetE (COG0620), MetK2 (COG1812)

Pathway or system: Methionine biosynthesis.
